UMP biosynthesis via de novo pathway in Agromyces albus

Class: Pyrimidine metabolism. Proteins placed by automatic annotation (unreviewed entries).

Sub-pathway: (S)-dihydroorotate from bicarbonate
Step 1 of 3: carbamoyl-phosphate synthase (glutamine-hydrolyzing) (EC 6.3.5.5); glutaminase (EC 3.5.1.2). Genes: carA (ESP51_11595, A0A4V1QXG9)
  hydrogencarbonate + L-glutamine + 2 ATP + H2O = carbamoyl phosphate + L-glutamate + 2 ADP + phosphate + 2 H(+) [RHEA:18633]
  L-glutamine + H2O = L-glutamate + NH4(+) [RHEA:15889]
Step 1 of 3: carbamoyl-phosphate synthase (glutamine-hydrolyzing) (EC 6.3.5.5); carbamoyl-phosphate synthase (ammonia) (EC 6.3.4.16). Genes: carB (ESP51_11590, A0A4Q2KVF6)
  hydrogencarbonate + L-glutamine + 2 ATP + H2O = carbamoyl phosphate + L-glutamate + 2 ADP + phosphate + 2 H(+) [RHEA:18633]
  hydrogencarbonate + NH4(+) + 2 ATP = carbamoyl phosphate + 2 ADP + phosphate + 2 H(+) [RHEA:18029]
Step 2 of 3: aspartate carbamoyltransferase (EC 2.1.3.2). Genes: pyrB (ESP51_11610, A0A4Q2KXA9)
  carbamoyl phosphate + L-aspartate = N-carbamoyl-L-aspartate + phosphate + H(+) [RHEA:20013]
Step 3 of 3: dihydroorotase (EC 3.5.2.3). Genes: pyrC (ESP51_11605, A0A4V1QXG3)
  (S)-dihydroorotate + H2O = N-carbamoyl-L-aspartate + H(+) [RHEA:24296]

Sub-pathway: orotate from (S)-dihydroorotate (quinone route)
Step 1 of 1: dihydroorotate dehydrogenase (quinone) (EC 1.3.5.2). Genes: pyrD (ESP51_08650, A0A4Q2KZW0)
  (S)-dihydroorotate + a quinone = orotate + a quinol [RHEA:30187]

Sub-pathway: UMP from orotate
Step 1 of 2: orotate phosphoribosyltransferase (EC 2.4.2.10). Genes: pyrE (ESP51_19715, A0A4Q2KNP9)
  orotidine 5'-phosphate + diphosphate = orotate + 5-phospho-alpha-D-ribose 1-diphosphate [RHEA:10380]
Step 2 of 2: orotidine-5'-phosphate decarboxylase (EC 4.1.1.23). Genes: pyrF (ESP51_11585, A0A4Q2KZU5)
  orotidine 5'-phosphate + H(+) = UMP + CO2 [RHEA:11596]
